MapMan bin: Cell cycle > interphase > DNA replication > preinitiation > origin recognition complex > ORC2 component
Species: Arabidopsis thaliana
Database: MapMan bin assignment (Mercator4 X4, Ensembl Plants 39)
Identifier: 13.2.2.1.1.2
Parent bin: Cell cycle > interphase > DNA replication > preinitiation > origin recognition complex

Genes assigned to this bin (1):
- ORC2 (origin recognition complex second largest subunit 2)
